Escherichia coli MS8345
=======================

Carbohydrate-active enzymes of this genome, by CAZy family (locus or protein name [GenBank protein]).
Taxonomy ID: 562
Lineage: cellular organisms; Bacteria; Pseudomonadati; Pseudomonadota; Gammaproteobacteria; Enterobacterales; Enterobacteriaceae; Escherichia
Glycoside Hydrolases (GH) in 51 proteins; GlycosylTransferases (GT) in 43 proteins; Carbohydrate Esterases (CE) in 6 proteins; Carbohydrate-Binding Modules (CBM) in 9 proteins

GH1
  MS8345_01565 (Bgla_1) [AUG93182.1]
  MS8345_03118 (Bgla_2) [AUG94688.1]
  MS8345_04139 (BglB) [AUG95688.1]
  MS8345_02902 (AscB) [AUG94480.1]
GH2
  MS8345_01621 (UidA) [AUG93238.1]
  MS8345_00363 (LacZ) [AUG92007.1]
  MS8345_03439 (EbgA) [AUG95003.1]
GH3
  MS8345_02252 (BglX) [AUG93851.1]
  MS8345_01090 (NagZ) [AUG92712.1]
GH4
  MS8345_01789 (ChbF) [AUG93404.1]
  MS8345_04608 (MelA) [AUG96120.1]
GH8
  MS8345_03900 (BcsZ) [AUG95453.1]
GH13
  MS8345_04872 (TreC) [AUG96366.1]
  MS8345_01381 (YcjM) [AUG92998.1]
  MS8345_02035 (AmyA) [AUG93641.1]
  MS8345_03944 (MalS) [AUG95496.1]
GH19
  MS8345_02644 [AUG94235.1]
GH23
  MS8345_02745 (MltF) [AUG94335.1]
  MS8345_03179 (MltC) [AUG94749.1]
  MS8345_01201 (EmtA) [AUG92823.1]
  MS8345_05108 (SlT) [AUG96595.1]
GH23+CBM50+CBM50
  MS8345_00211 (MltD) [AUG91860.1]
GH24
  MS8345_01132 (Rrrd_2) [AUG92754.1]
  MS8345_01300 (Rrrq_1) [AUG92917.1]
  MS8345_05060 (Rrrq_3) [AUG96547.1]
  MS8345_00829 (Rrrd_1) [AUG92454.1]
  MS8345_01948 (Rrrq_2) [AUG93561.1]
GH25
  MS8345_02220 (YegX) [AUG93819.1]
GH31
  MS8345_04032 (YicI) [AUG95582.1]
GH33
  MS8345_00645 [AUG92279.1]
GH37
  MS8345_01210 (TreA) [AUG92832.1]
  MS8345_03885 (TreF) [AUG95440.1]
GH58
  MS8345_02647 [AUG94238.1]
GH63
  MS8345_03443 (YgjK) [AUG95007.1]
GH65
  MS8345_01388 (YcjT) [AUG93005.1]
GH73
  MS8345_01065 (FlgJ) [AUG92687.1]
GH77
  MS8345_03761 (MalQ) [AUG95316.1]
GH102
  MS8345_02998 (MltA) [AUG94576.1]
GH103
  MS8345_02887 (MltB) [AUG94465.1]
GH186
  MS8345_01033 (MdoG) [AUG92655.1]
  MS8345_01443 (MdoD) [AUG93060.1]
GHnc
  MS8345_03943 [AUG95495.1]
  MS8345_02657 [AUG94248.1]
  MS8345_B00029 [AUG96925.1]
  MS8345_A00258 [AUG96687.1]
  MS8345_01080 (YceG) [AUG92702.1]
GT1
  MS8345_B00104 (IroB) [AUG96990.1]
GT2
  MS8345_02372 (ArnC) [AUG93970.1]
  MS8345_03993 (Yibd_2) [AUG95543.1]
  MS8345_02152 [AUG93751.1]
  MS8345_00372 (YaiP) [AUG92014.1]
  MS8345_03986 (Yibd_1) [AUG95536.1]
  MS8345_02180 (WcaA) [AUG93779.1]
  MS8345_01012 (PgaC) [AUG92635.1]
  MS8345_02176 (WcaE) [AUG93775.1]
  MS8345_03902 (BcsA) [AUG95455.1]
  MS8345_01034 (MdoH) [AUG92656.1]
GT4
  MS8345_02165 (WcaL) [AUG93764.1]
  MS8345_02155 [AUG93754.1]
  MS8345_03999 (WaaG) [AUG95549.1]
  MS8345_02151 [AUG93750.1]
  MS8345_02171 (WcaI) [AUG93770.1]
GT5
  MS8345_03782 (GlgA) [AUG95337.1]
GT8
  MS8345_03996 (Waaj_2) [AUG95546.1]
  MS8345_03997 (WaaI) [AUG95547.1]
  MS8345_03994 (Waaj_1) [AUG95544.1]
GT9
  MS8345_03990 (WaaF) [AUG95540.1]
  MS8345_04000 (WaaQ) [AUG95550.1]
  MS8345_03991 (WaaC) [AUG95541.1]
GT19
  MS8345_00181 (LpxB) [AUG91836.1]
GT20
  MS8345_02005 (OtsA) [AUG93614.1]
GT26
  MS8345_04221 (RffM) [AUG95764.1]
GT28
  MS8345_00088 (MurG) [AUG91743.1]
GT30
  MS8345_04001 (WaaA) [AUG95551.1]
GT35
  MS8345_03781 (GlgP) [AUG95336.1]
  MS8345_03762 (MalP) [AUG95317.1]
GT38
  MS8345_03298 [AUG94863.1]
GT51
  MS8345_00149 (MrcB) [AUG91804.1]
  MS8345_03740 (MrcA) [AUG95295.1]
  MS8345_02712 (PbpC) [AUG94302.1]
  MS8345_03557 (MtgA) [AUG95119.1]
GT56
  MS8345_04219 (RffT) [AUG95762.1]
GT83
  MS8345_02375 (ArnT) [AUG93973.1]
GT107+GT107
  MS8345_03296 [AUG94861.1]
GT119
  MS8345_00087 (FtsW) [AUG91742.1]
  MS8345_00608 (MrdB) [AUG92249.1]
GT120
  MS8345_04220 (WzyE) [AUG95763.1]
GT121
  MS8345_03992 (RfaL) [AUG95542.1]
GTnc
  MS8345_02178 (WcaC) [AUG93777.1]
CE4+GH153
  MS8345_01013 (PgaB) [AUG92636.1]
CE8
  MS8345_00733 (YbhC) [AUG92358.1]
CE9
  MS8345_03488 (AgaA) [AUG95052.1]
  MS8345_00640 (NagA) [AUG92274.1]
CE11
  MS8345_00094 (LpxC) [AUG91749.1]
CEnc
  MS8345_04966 (Nans_2) [AUG96459.1]
CBM5+CBM5+CBM5+CBM5+CBM5+GH18
  MS8345_03686 (ChiA) [AUG95241.1]
CBM34+GH13
  MS8345_00407 (MalZ) [AUG92049.1]
CBM48+GH13
  MS8345_03785 (GlgB) [AUG95340.1]
  MS8345_03784 (GlgX) [AUG95339.1]
CBM50
  MS8345_02932 (NlpD) [AUG94510.1]
  MS8345_03082 (YgeR) [AUG94652.1]
  MS8345_01905 (YebA) [AUG93520.1]
  MS8345_02847 [AUG94430.1]